# Protein biosynthesis > ribosome biogenesis > large ribosomal subunit (LSU) > LSU proteome > component RPL10a

Organism: Micromonas commoda
Source: MapMan bin assignment (PLAZA 5.0)

Genes assigned to this bin (1):
- MCO03G396

Identifier: 17.1.2.1.10
Parent bin: Protein biosynthesis > ribosome biogenesis > large ribosomal subunit (LSU) > LSU proteome
